EMBL GEMs Thalassospira xiamenensis M 5 DSM 17429: Butanoate metabolism
Organism: Thalassospira xiamenensis M 5 DSM 17429
3 reactions and 2 genes.
The model file names no subsystems; reactions are grouped by the subsystem or pathway that their identifiers have in BiGG, VMH, KEGG or MetaCyc, so a group may be only a fragment of its pathway.

1. Acetoin dehydrogenase (ACTD), EC 1.1.1.303
   NAD+ + R Acetoin => H+ + NADH + Diacetyl  (cytosol)
   Genes: WP_007091235.1

2. Acetoin dehydrogenase (ACTDa)
   NADP+ + R Acetoin => H+ + NADPH + Diacetyl  (cytosol)
   Genes: WP_007091235.1

3. HCO3 equilibration reaction (HCO3E), EC 4.2.1.1
   CO2 + H2O <=> H+ + Bicarbonate  (cytosol)
   Genes: WP_007088812.1 (can also be spontaneous)